Organism: Ovis aries

Receptors in cell-cell communication lists:
- ITGAV: listed by ConnectomeDB2025; inferred from the human pair; PMID 12235007, 27905395
- ITGB3: listed by ConnectomeDB2025; inferred from the human pair; PMID 12235007
- ITGB5: listed by ConnectomeDB2025; inferred from the human pair; PMID 12235007
- STAB1: listed by ConnectomeDB2025; inferred from the human pair; PMID 36325910
- STAB2: listed by ConnectomeDB2025; inferred from the human pair; PMID 36325910

Ligand: POSTN